BGIOSGA009392 targets (part 3 of 8)
Oryza sativa Indica Group, PlantRegMap

Method: promoter scan with the factor's binding motif, no further support

Genes with the motif in their promoter, continued:
BGIOSGA009842, BGIOSGA009843, BGIOSGA009844, BGIOSGA009845, BGIOSGA009846, BGIOSGA009848, BGIOSGA009853, BGIOSGA009854, BGIOSGA009855, BGIOSGA009856, BGIOSGA009858, BGIOSGA009859, BGIOSGA009860, BGIOSGA009863, BGIOSGA009864, BGIOSGA009865, BGIOSGA009872, BGIOSGA009873, BGIOSGA009876, BGIOSGA009879, BGIOSGA009882, BGIOSGA009884, BGIOSGA009889, BGIOSGA009890, BGIOSGA009892,
BGIOSGA009894, BGIOSGA009895, BGIOSGA009897, BGIOSGA009898, BGIOSGA009900, BGIOSGA009905, BGIOSGA009909, BGIOSGA009910, BGIOSGA009911, BGIOSGA009915, BGIOSGA009918, BGIOSGA009919, BGIOSGA009923, BGIOSGA009924, BGIOSGA009925, BGIOSGA009928, BGIOSGA009933, BGIOSGA009935, BGIOSGA009936, BGIOSGA009939, BGIOSGA009942, BGIOSGA009943, BGIOSGA009945, BGIOSGA009947, BGIOSGA009951,
BGIOSGA009954, BGIOSGA009956, BGIOSGA009957, BGIOSGA009958, BGIOSGA009960, BGIOSGA009962, BGIOSGA009963, BGIOSGA009964, BGIOSGA009966, BGIOSGA009968, BGIOSGA009970, BGIOSGA009971, BGIOSGA009974, BGIOSGA009975, BGIOSGA009979, BGIOSGA009985, BGIOSGA009986, BGIOSGA009990, BGIOSGA009993, BGIOSGA009994, BGIOSGA009998, BGIOSGA010000, BGIOSGA010002, BGIOSGA010008, BGIOSGA010009,
BGIOSGA010010, BGIOSGA010011, BGIOSGA010012, BGIOSGA010015, BGIOSGA010022, BGIOSGA010025, BGIOSGA010028, BGIOSGA010029, BGIOSGA010031, BGIOSGA010032, BGIOSGA010033, BGIOSGA010036, BGIOSGA010043, BGIOSGA010045, BGIOSGA010046, BGIOSGA010047, BGIOSGA010048, BGIOSGA010049, BGIOSGA010053, BGIOSGA010054, BGIOSGA010057, BGIOSGA010063, BGIOSGA010064, BGIOSGA010068, BGIOSGA010071,
BGIOSGA010074, BGIOSGA010078, BGIOSGA010080, BGIOSGA010081, BGIOSGA010082, BGIOSGA010083, BGIOSGA010084, BGIOSGA010086, BGIOSGA010087, BGIOSGA010088, BGIOSGA010089, BGIOSGA010092, BGIOSGA010095, BGIOSGA010099, BGIOSGA010100, BGIOSGA010101, BGIOSGA010102, BGIOSGA010103, BGIOSGA010104, BGIOSGA010105, BGIOSGA010106, BGIOSGA010108, BGIOSGA010109, BGIOSGA010110, BGIOSGA010113,
BGIOSGA010118, BGIOSGA010119, BGIOSGA010122, BGIOSGA010123, BGIOSGA010124, BGIOSGA010127, BGIOSGA010128, BGIOSGA010134, BGIOSGA010135, BGIOSGA010136, BGIOSGA010137, BGIOSGA010141, BGIOSGA010142, BGIOSGA010143, BGIOSGA010144, BGIOSGA010145, BGIOSGA010147, BGIOSGA010149, BGIOSGA010154, BGIOSGA010159, BGIOSGA010160, BGIOSGA010161, BGIOSGA010165, BGIOSGA010166, BGIOSGA010167,
BGIOSGA010170, BGIOSGA010171, BGIOSGA010178, BGIOSGA010188, BGIOSGA010190, BGIOSGA010193, BGIOSGA010194, BGIOSGA010195, BGIOSGA010196, BGIOSGA010198, BGIOSGA010200, BGIOSGA010203, BGIOSGA010205, BGIOSGA010206, BGIOSGA010207, BGIOSGA010208, BGIOSGA010211, BGIOSGA010213, BGIOSGA010214, BGIOSGA010220, BGIOSGA010223, BGIOSGA010224, BGIOSGA010225, BGIOSGA010227, BGIOSGA010233,
BGIOSGA010234, BGIOSGA010236, BGIOSGA010238, BGIOSGA010240, BGIOSGA010244, BGIOSGA010245, BGIOSGA010248, BGIOSGA010249, BGIOSGA010250, BGIOSGA010251, BGIOSGA010253, BGIOSGA010255, BGIOSGA010256, BGIOSGA010262, BGIOSGA010264, BGIOSGA010266, BGIOSGA010269, BGIOSGA010271, BGIOSGA010273, BGIOSGA010274, BGIOSGA010277, BGIOSGA010279, BGIOSGA010285, BGIOSGA010286, BGIOSGA010287,
BGIOSGA010290, BGIOSGA010292, BGIOSGA010295, BGIOSGA010298, BGIOSGA010300, BGIOSGA010303, BGIOSGA010304, BGIOSGA010305, BGIOSGA010306, BGIOSGA010308, BGIOSGA010311, BGIOSGA010314, BGIOSGA010316, BGIOSGA010317, BGIOSGA010322, BGIOSGA010325, BGIOSGA010327, BGIOSGA010328, BGIOSGA010329, BGIOSGA010333, BGIOSGA010334, BGIOSGA010340, BGIOSGA010341, BGIOSGA010342, BGIOSGA010343,
BGIOSGA010344, BGIOSGA010345, BGIOSGA010346, BGIOSGA010347, BGIOSGA010348, BGIOSGA010349, BGIOSGA010350, BGIOSGA010353, BGIOSGA010354, BGIOSGA010355, BGIOSGA010356, BGIOSGA010360, BGIOSGA010361, BGIOSGA010362, BGIOSGA010365, BGIOSGA010371, BGIOSGA010373, BGIOSGA010374, BGIOSGA010375, BGIOSGA010379, BGIOSGA010380, BGIOSGA010399, BGIOSGA010409, BGIOSGA010411, BGIOSGA010412,
BGIOSGA010415, BGIOSGA010423, BGIOSGA010425, BGIOSGA010427, BGIOSGA010428, BGIOSGA010435, BGIOSGA010441, BGIOSGA010446, BGIOSGA010448, BGIOSGA010449, BGIOSGA010450, BGIOSGA010453, BGIOSGA010458, BGIOSGA010459, BGIOSGA010460, BGIOSGA010464, BGIOSGA010465, BGIOSGA010467, BGIOSGA010472, BGIOSGA010476, BGIOSGA010479, BGIOSGA010480, BGIOSGA010483, BGIOSGA010485, BGIOSGA010486,
BGIOSGA010489, BGIOSGA010494, BGIOSGA010497, BGIOSGA010499, BGIOSGA010501, BGIOSGA010505, BGIOSGA010509, BGIOSGA010510, BGIOSGA010511, BGIOSGA010512, BGIOSGA010514, BGIOSGA010515, BGIOSGA010516, BGIOSGA010518, BGIOSGA010519, BGIOSGA010521, BGIOSGA010528, BGIOSGA010531, BGIOSGA010534, BGIOSGA010538, BGIOSGA010539, BGIOSGA010542, BGIOSGA010544, BGIOSGA010546, BGIOSGA010554,
BGIOSGA010555, BGIOSGA010560, BGIOSGA010563, BGIOSGA010564, BGIOSGA010567, BGIOSGA010573, BGIOSGA010575, BGIOSGA010579, BGIOSGA010584, BGIOSGA010585, BGIOSGA010586, BGIOSGA010590, BGIOSGA010591, BGIOSGA010593, BGIOSGA010596, BGIOSGA010600, BGIOSGA010602, BGIOSGA010606, BGIOSGA010607, BGIOSGA010611, BGIOSGA010613, BGIOSGA010614, BGIOSGA010619, BGIOSGA010625, BGIOSGA010627,
BGIOSGA010629, BGIOSGA010631, BGIOSGA010632, BGIOSGA010633, BGIOSGA010634, BGIOSGA010638, BGIOSGA010644, BGIOSGA010645, BGIOSGA010647, BGIOSGA010648, BGIOSGA010654, BGIOSGA010662, BGIOSGA010667, BGIOSGA010668, BGIOSGA010671, BGIOSGA010673, BGIOSGA010679, BGIOSGA010684, BGIOSGA010685, BGIOSGA010686, BGIOSGA010689, BGIOSGA010692, BGIOSGA010695, BGIOSGA010697, BGIOSGA010698,
BGIOSGA010700, BGIOSGA010701, BGIOSGA010705, BGIOSGA010706, BGIOSGA010707, BGIOSGA010709, BGIOSGA010711, BGIOSGA010714, BGIOSGA010715, BGIOSGA010716, BGIOSGA010723, BGIOSGA010725, BGIOSGA010726, BGIOSGA010727, BGIOSGA010730, BGIOSGA010731, BGIOSGA010733, BGIOSGA010734, BGIOSGA010735, BGIOSGA010736, BGIOSGA010738, BGIOSGA010743, BGIOSGA010745, BGIOSGA010747, BGIOSGA010751,
BGIOSGA010752, BGIOSGA010754, BGIOSGA010758, BGIOSGA010759, BGIOSGA010760, BGIOSGA010767, BGIOSGA010770, BGIOSGA010772, BGIOSGA010775, BGIOSGA010776, BGIOSGA010777, BGIOSGA010778, BGIOSGA010779, BGIOSGA010780, BGIOSGA010781, BGIOSGA010791, BGIOSGA010796, BGIOSGA010800, BGIOSGA010801, BGIOSGA010804, BGIOSGA010809, BGIOSGA010810, BGIOSGA010811, BGIOSGA010812, BGIOSGA010813,
BGIOSGA010815, BGIOSGA010816, BGIOSGA010817, BGIOSGA010818, BGIOSGA010819, BGIOSGA010824, BGIOSGA010825, BGIOSGA010826, BGIOSGA010829, BGIOSGA010835, BGIOSGA010839, BGIOSGA010842, BGIOSGA010844, BGIOSGA010846, BGIOSGA010849, BGIOSGA010851, BGIOSGA010853, BGIOSGA010854, BGIOSGA010858, BGIOSGA010859, BGIOSGA010861, BGIOSGA010867, BGIOSGA010874, BGIOSGA010876, BGIOSGA010877,
BGIOSGA010878, BGIOSGA010880, BGIOSGA010881, BGIOSGA010885, BGIOSGA010886, BGIOSGA010890, BGIOSGA010894, BGIOSGA010904, BGIOSGA010905, BGIOSGA010908, BGIOSGA010909, BGIOSGA010910, BGIOSGA010912, BGIOSGA010920, BGIOSGA010922, BGIOSGA010924, BGIOSGA010925, BGIOSGA010928, BGIOSGA010934, BGIOSGA010938, BGIOSGA010939, BGIOSGA010940, BGIOSGA010943, BGIOSGA010945, BGIOSGA010946,
BGIOSGA010947, BGIOSGA010948, BGIOSGA010949, BGIOSGA010951, BGIOSGA010955, BGIOSGA010956, BGIOSGA010961, BGIOSGA010962, BGIOSGA010966, BGIOSGA010967, BGIOSGA010968, BGIOSGA010972, BGIOSGA010974, BGIOSGA010975, BGIOSGA010978, BGIOSGA010980, BGIOSGA010981, BGIOSGA010982, BGIOSGA010985, BGIOSGA010988, BGIOSGA010991, BGIOSGA010992, BGIOSGA010993, BGIOSGA010994, BGIOSGA010995,
BGIOSGA011003, BGIOSGA011006, BGIOSGA011008, BGIOSGA011009, BGIOSGA011012, BGIOSGA011023, BGIOSGA011025, BGIOSGA011026, BGIOSGA011028, BGIOSGA011031, BGIOSGA011032, BGIOSGA011036, BGIOSGA011040, BGIOSGA011048, BGIOSGA011049, BGIOSGA011050, BGIOSGA011052, BGIOSGA011053, BGIOSGA011056, BGIOSGA011059, BGIOSGA011061, BGIOSGA011063, BGIOSGA011064, BGIOSGA011066, BGIOSGA011067,
BGIOSGA011070, BGIOSGA011073, BGIOSGA011075, BGIOSGA011078, BGIOSGA011080, BGIOSGA011085, BGIOSGA011088, BGIOSGA011089, BGIOSGA011090, BGIOSGA011092, BGIOSGA011093, BGIOSGA011094, BGIOSGA011097, BGIOSGA011099, BGIOSGA011100, BGIOSGA011101, BGIOSGA011106, BGIOSGA011107, BGIOSGA011114, BGIOSGA011115, BGIOSGA011116, BGIOSGA011118, BGIOSGA011119, BGIOSGA011124, BGIOSGA011126,
BGIOSGA011130, BGIOSGA011137, BGIOSGA011138, BGIOSGA011139, BGIOSGA011140, BGIOSGA011145, BGIOSGA011146, BGIOSGA011149, BGIOSGA011154, BGIOSGA011162, BGIOSGA011163, BGIOSGA011167, BGIOSGA011168, BGIOSGA011170, BGIOSGA011171, BGIOSGA011174, BGIOSGA011175, BGIOSGA011178, BGIOSGA011180, BGIOSGA011182, BGIOSGA011183, BGIOSGA011191, BGIOSGA011192, BGIOSGA011199, BGIOSGA011208,
BGIOSGA011210, BGIOSGA011211, BGIOSGA011212, BGIOSGA011215, BGIOSGA011219, BGIOSGA011220, BGIOSGA011221, BGIOSGA011223, BGIOSGA011224, BGIOSGA011227, BGIOSGA011228, BGIOSGA011229, BGIOSGA011230, BGIOSGA011231, BGIOSGA011233, BGIOSGA011234, BGIOSGA011236, BGIOSGA011239, BGIOSGA011242, BGIOSGA011244, BGIOSGA011247, BGIOSGA011249, BGIOSGA011251, BGIOSGA011253, BGIOSGA011254,
BGIOSGA011256, BGIOSGA011257, BGIOSGA011259, BGIOSGA011262, BGIOSGA011263, BGIOSGA011264, BGIOSGA011268, BGIOSGA011270, BGIOSGA011271, BGIOSGA011273, BGIOSGA011274, BGIOSGA011280, BGIOSGA011282, BGIOSGA011283, BGIOSGA011286, BGIOSGA011288, BGIOSGA011292, BGIOSGA011293, BGIOSGA011294, BGIOSGA011299, BGIOSGA011300, BGIOSGA011301, BGIOSGA011304, BGIOSGA011306, BGIOSGA011307,
BGIOSGA011311, BGIOSGA011316, BGIOSGA011317, BGIOSGA011320, BGIOSGA011321, BGIOSGA011326, BGIOSGA011327, BGIOSGA011336, BGIOSGA011340, BGIOSGA011344, BGIOSGA011345, BGIOSGA011347, BGIOSGA011348, BGIOSGA011354, BGIOSGA011356, BGIOSGA011357, BGIOSGA011361, BGIOSGA011365, BGIOSGA011367, BGIOSGA011371, BGIOSGA011372, BGIOSGA011374, BGIOSGA011377, BGIOSGA011381, BGIOSGA011383,
BGIOSGA011386, BGIOSGA011388, BGIOSGA011390, BGIOSGA011393, BGIOSGA011395, BGIOSGA011402, BGIOSGA011404, BGIOSGA011407, BGIOSGA011413, BGIOSGA011414, BGIOSGA011416, BGIOSGA011417, BGIOSGA011418, BGIOSGA011419, BGIOSGA011420, BGIOSGA011421, BGIOSGA011426, BGIOSGA011429, BGIOSGA011430, BGIOSGA011431, BGIOSGA011433, BGIOSGA011434, BGIOSGA011437, BGIOSGA011438, BGIOSGA011444,
BGIOSGA011446, BGIOSGA011447, BGIOSGA011448, BGIOSGA011449, BGIOSGA011456, BGIOSGA011460, BGIOSGA011462, BGIOSGA011463, BGIOSGA011464, BGIOSGA011466, BGIOSGA011470, BGIOSGA011473, BGIOSGA011476, BGIOSGA011481, BGIOSGA011486, BGIOSGA011488, BGIOSGA011490, BGIOSGA011491, BGIOSGA011492, BGIOSGA011493, BGIOSGA011495, BGIOSGA011496, BGIOSGA011497, BGIOSGA011499, BGIOSGA011501,
BGIOSGA011502, BGIOSGA011505, BGIOSGA011506, BGIOSGA011509, BGIOSGA011510, BGIOSGA011514, BGIOSGA011518, BGIOSGA011519, BGIOSGA011521, BGIOSGA011525, BGIOSGA011526, BGIOSGA011528, BGIOSGA011529, BGIOSGA011530, BGIOSGA011531, BGIOSGA011533, BGIOSGA011535, BGIOSGA011537, BGIOSGA011540, BGIOSGA011541, BGIOSGA011542, BGIOSGA011543, BGIOSGA011544, BGIOSGA011545, BGIOSGA011546,
BGIOSGA011548, BGIOSGA011549, BGIOSGA011556, BGIOSGA011560, BGIOSGA011561, BGIOSGA011563, BGIOSGA011566, BGIOSGA011567, BGIOSGA011569, BGIOSGA011570, BGIOSGA011573, BGIOSGA011577, BGIOSGA011578, BGIOSGA011579, BGIOSGA011580, BGIOSGA011581, BGIOSGA011583, BGIOSGA011584, BGIOSGA011585, BGIOSGA011588, BGIOSGA011591, BGIOSGA011593, BGIOSGA011597, BGIOSGA011598, BGIOSGA011599,
BGIOSGA011600, BGIOSGA011602, BGIOSGA011604, BGIOSGA011607, BGIOSGA011609, BGIOSGA011611, BGIOSGA011612, BGIOSGA011616, BGIOSGA011621, BGIOSGA011624, BGIOSGA011625, BGIOSGA011630, BGIOSGA011631, BGIOSGA011632, BGIOSGA011634, BGIOSGA011638, BGIOSGA011639, BGIOSGA011640, BGIOSGA011641, BGIOSGA011644, BGIOSGA011645, BGIOSGA011646, BGIOSGA011649, BGIOSGA011653, BGIOSGA011655,
BGIOSGA011659, BGIOSGA011662, BGIOSGA011663, BGIOSGA011666, BGIOSGA011673, BGIOSGA011675, BGIOSGA011677, BGIOSGA011679, BGIOSGA011680, BGIOSGA011683, BGIOSGA011689, BGIOSGA011690, BGIOSGA011692, BGIOSGA011695, BGIOSGA011698, BGIOSGA011699, BGIOSGA011702, BGIOSGA011703, BGIOSGA011705, BGIOSGA011708, BGIOSGA011709, BGIOSGA011710, BGIOSGA011711, BGIOSGA011712, BGIOSGA011716,
BGIOSGA011720, BGIOSGA011722, BGIOSGA011724, BGIOSGA011725, BGIOSGA011726, BGIOSGA011728, BGIOSGA011729, BGIOSGA011732, BGIOSGA011737, BGIOSGA011738, BGIOSGA011740, BGIOSGA011741, BGIOSGA011742, BGIOSGA011743, BGIOSGA011744, BGIOSGA011745, BGIOSGA011746, BGIOSGA011750, BGIOSGA011751, BGIOSGA011755, BGIOSGA011757, BGIOSGA011758, BGIOSGA011759, BGIOSGA011762, BGIOSGA011764,
BGIOSGA011771, BGIOSGA011773, BGIOSGA011775, BGIOSGA011776, BGIOSGA011778, BGIOSGA011781, BGIOSGA011784, BGIOSGA011785, BGIOSGA011786, BGIOSGA011787, BGIOSGA011788, BGIOSGA011790, BGIOSGA011791, BGIOSGA011792, BGIOSGA011793, BGIOSGA011795, BGIOSGA011796, BGIOSGA011798, BGIOSGA011799, BGIOSGA011800, BGIOSGA011801, BGIOSGA011802, BGIOSGA011803, BGIOSGA011804, BGIOSGA011808,
BGIOSGA011811, BGIOSGA011815, BGIOSGA011816, BGIOSGA011817, BGIOSGA011818, BGIOSGA011819, BGIOSGA011826, BGIOSGA011827, BGIOSGA011828, BGIOSGA011829, BGIOSGA011832, BGIOSGA011835, BGIOSGA011839, BGIOSGA011842, BGIOSGA011843, BGIOSGA011845, BGIOSGA011848, BGIOSGA011849, BGIOSGA011852, BGIOSGA011854, BGIOSGA011860, BGIOSGA011861, BGIOSGA011863, BGIOSGA011865, BGIOSGA011869,
BGIOSGA011874, BGIOSGA011875, BGIOSGA011876, BGIOSGA011877, BGIOSGA011879, BGIOSGA011886, BGIOSGA011887, BGIOSGA011888, BGIOSGA011889, BGIOSGA011892, BGIOSGA011894, BGIOSGA011895, BGIOSGA011896, BGIOSGA011897, BGIOSGA011898, BGIOSGA011899, BGIOSGA011901, BGIOSGA011903, BGIOSGA011905, BGIOSGA011908, BGIOSGA011912, BGIOSGA011913, BGIOSGA011914, BGIOSGA011918, BGIOSGA011919,
BGIOSGA011922, BGIOSGA011925, BGIOSGA011930, BGIOSGA011931, BGIOSGA011932, BGIOSGA011934, BGIOSGA011935, BGIOSGA011936, BGIOSGA011938, BGIOSGA011940, BGIOSGA011943, BGIOSGA011946, BGIOSGA011947, BGIOSGA011957, BGIOSGA011958, BGIOSGA011960, BGIOSGA011961, BGIOSGA011962, BGIOSGA011964, BGIOSGA011965, BGIOSGA011967, BGIOSGA011969, BGIOSGA011978, BGIOSGA011979, BGIOSGA011980,
BGIOSGA011982, BGIOSGA011983, BGIOSGA011989, BGIOSGA011997, BGIOSGA011998, BGIOSGA011999, BGIOSGA012000, BGIOSGA012001, BGIOSGA012003, BGIOSGA012005, BGIOSGA012007, BGIOSGA012008, BGIOSGA012009, BGIOSGA012010, BGIOSGA012013, BGIOSGA012014, BGIOSGA012016, BGIOSGA012018, BGIOSGA012020, BGIOSGA012028, BGIOSGA012029, BGIOSGA012032, BGIOSGA012033, BGIOSGA012037, BGIOSGA012038,
BGIOSGA012039, BGIOSGA012040, BGIOSGA012048, BGIOSGA012049, BGIOSGA012050, BGIOSGA012051, BGIOSGA012053, BGIOSGA012054, BGIOSGA012056, BGIOSGA012058, BGIOSGA012059, BGIOSGA012060, BGIOSGA012061, BGIOSGA012063, BGIOSGA012066, BGIOSGA012067, BGIOSGA012068, BGIOSGA012071, BGIOSGA012074, BGIOSGA012075, BGIOSGA012077, BGIOSGA012078, BGIOSGA012080, BGIOSGA012083, BGIOSGA012084,
BGIOSGA012085, BGIOSGA012086, BGIOSGA012089, BGIOSGA012093, BGIOSGA012097, BGIOSGA012103, BGIOSGA012104, BGIOSGA012111, BGIOSGA012112, BGIOSGA012113, BGIOSGA012115, BGIOSGA012116, BGIOSGA012119, BGIOSGA012120, BGIOSGA012122, BGIOSGA012128, BGIOSGA012133, BGIOSGA012137, BGIOSGA012141, BGIOSGA012142, BGIOSGA012144, BGIOSGA012145, BGIOSGA012148, BGIOSGA012149, BGIOSGA012150,
BGIOSGA012151, BGIOSGA012153, BGIOSGA012154, BGIOSGA012157, BGIOSGA012158, BGIOSGA012160, BGIOSGA012161, BGIOSGA012162, BGIOSGA012164, BGIOSGA012167, BGIOSGA012168, BGIOSGA012171, BGIOSGA012174, BGIOSGA012175, BGIOSGA012176, BGIOSGA012181, BGIOSGA012183, BGIOSGA012189, BGIOSGA012190, BGIOSGA012194, BGIOSGA012195, BGIOSGA012196, BGIOSGA012197, BGIOSGA012198, BGIOSGA012200,
BGIOSGA012203, BGIOSGA012204, BGIOSGA012205, BGIOSGA012206, BGIOSGA012212, BGIOSGA012214, BGIOSGA012222, BGIOSGA012225, BGIOSGA012230, BGIOSGA012231, BGIOSGA012235, BGIOSGA012239, BGIOSGA012241, BGIOSGA012248, BGIOSGA012249, BGIOSGA012252, BGIOSGA012259, BGIOSGA012260, BGIOSGA012261, BGIOSGA012262, BGIOSGA012263, BGIOSGA012264, BGIOSGA012268, BGIOSGA012269, BGIOSGA012271,
BGIOSGA012272, BGIOSGA012274, BGIOSGA012276, BGIOSGA012281, BGIOSGA012284, BGIOSGA012286, BGIOSGA012287, BGIOSGA012288, BGIOSGA012290, BGIOSGA012292, BGIOSGA012294, BGIOSGA012298, BGIOSGA012300, BGIOSGA012302, BGIOSGA012303, BGIOSGA012305, BGIOSGA012306, BGIOSGA012308, BGIOSGA012309, BGIOSGA012310, BGIOSGA012312, BGIOSGA012320, BGIOSGA012322, BGIOSGA012324, BGIOSGA012325,
BGIOSGA012328, BGIOSGA012329, BGIOSGA012330, BGIOSGA012331, BGIOSGA012335, BGIOSGA012337, BGIOSGA012339, BGIOSGA012343, BGIOSGA012346, BGIOSGA012348, BGIOSGA012351, BGIOSGA012352, BGIOSGA012353, BGIOSGA012354, BGIOSGA012355, BGIOSGA012356, BGIOSGA012363, BGIOSGA012365, BGIOSGA012366, BGIOSGA012367, BGIOSGA012370, BGIOSGA012373, BGIOSGA012375, BGIOSGA012379, BGIOSGA012381,
BGIOSGA012383, BGIOSGA012385, BGIOSGA012388, BGIOSGA012390, BGIOSGA012399, BGIOSGA012403, BGIOSGA012407, BGIOSGA012408, BGIOSGA012409, BGIOSGA012410, BGIOSGA012412, BGIOSGA012413, BGIOSGA012415, BGIOSGA012416, BGIOSGA012418, BGIOSGA012419, BGIOSGA012420, BGIOSGA012421, BGIOSGA012422, BGIOSGA012425, BGIOSGA012430, BGIOSGA012431, BGIOSGA012432, BGIOSGA012434, BGIOSGA012435,
BGIOSGA012437, BGIOSGA012438, BGIOSGA012439, BGIOSGA012444, BGIOSGA012446, BGIOSGA012447, BGIOSGA012448, BGIOSGA012450, BGIOSGA012452, BGIOSGA012453, BGIOSGA012454, BGIOSGA012457, BGIOSGA012462, BGIOSGA012464, BGIOSGA012465, BGIOSGA012468, BGIOSGA012470, BGIOSGA012471, BGIOSGA012473, BGIOSGA012479, BGIOSGA012480, BGIOSGA012482, BGIOSGA012484, BGIOSGA012485, BGIOSGA012487,
BGIOSGA012490, BGIOSGA012491, BGIOSGA012492, BGIOSGA012493, BGIOSGA012494, BGIOSGA012495, BGIOSGA012496, BGIOSGA012505, BGIOSGA012511, BGIOSGA012512, BGIOSGA012514, BGIOSGA012521, BGIOSGA012524, BGIOSGA012526, BGIOSGA012532, BGIOSGA012533, BGIOSGA012537, BGIOSGA012538, BGIOSGA012541, BGIOSGA012544, BGIOSGA012546, BGIOSGA012551, BGIOSGA012555, BGIOSGA012560, BGIOSGA012562,
BGIOSGA012563, BGIOSGA012567, BGIOSGA012571, BGIOSGA012572, BGIOSGA012573, BGIOSGA012577, BGIOSGA012578, BGIOSGA012579, BGIOSGA012581, BGIOSGA012585, BGIOSGA012586, BGIOSGA012588, BGIOSGA012589, BGIOSGA012590, BGIOSGA012591, BGIOSGA012592, BGIOSGA012594, BGIOSGA012595, BGIOSGA012597, BGIOSGA012601, BGIOSGA012603, BGIOSGA012604, BGIOSGA012605, BGIOSGA012607, BGIOSGA012608,
BGIOSGA012609, BGIOSGA012612, BGIOSGA012614, BGIOSGA012615, BGIOSGA012622, BGIOSGA012625, BGIOSGA012629, BGIOSGA012630, BGIOSGA012631, BGIOSGA012632, BGIOSGA012637, BGIOSGA012641, BGIOSGA012642, BGIOSGA012644, BGIOSGA012645, BGIOSGA012649, BGIOSGA012652, BGIOSGA012654, BGIOSGA012655, BGIOSGA012657, BGIOSGA012658, BGIOSGA012659, BGIOSGA012660, BGIOSGA012663, BGIOSGA012664,
BGIOSGA012665, BGIOSGA012666, BGIOSGA012671, BGIOSGA012672, BGIOSGA012673, BGIOSGA012675, BGIOSGA012676, BGIOSGA012683, BGIOSGA012686, BGIOSGA012688, BGIOSGA012691, BGIOSGA012695, BGIOSGA012696, BGIOSGA012697, BGIOSGA012698, BGIOSGA012700, BGIOSGA012704, BGIOSGA012705, BGIOSGA012711, BGIOSGA012712, BGIOSGA012714, BGIOSGA012716, BGIOSGA012717, BGIOSGA012718, BGIOSGA012719,
BGIOSGA012720, BGIOSGA012721, BGIOSGA012722, BGIOSGA012728, BGIOSGA012730, BGIOSGA012739, BGIOSGA012740, BGIOSGA012741, BGIOSGA012742, BGIOSGA012743, BGIOSGA012744, BGIOSGA012745, BGIOSGA012746, BGIOSGA012747, BGIOSGA012750, BGIOSGA012751, BGIOSGA012754, BGIOSGA012755, BGIOSGA012756, BGIOSGA012758, BGIOSGA012759, BGIOSGA012760, BGIOSGA012761, BGIOSGA012763, BGIOSGA012764,
BGIOSGA012767, BGIOSGA012768, BGIOSGA012769, BGIOSGA012770, BGIOSGA012773, BGIOSGA012774, BGIOSGA012777, BGIOSGA012778, BGIOSGA012780, BGIOSGA012781, BGIOSGA012782, BGIOSGA012783, BGIOSGA012786, BGIOSGA012787, BGIOSGA012788, BGIOSGA012791, BGIOSGA012792, BGIOSGA012798, BGIOSGA012803, BGIOSGA012805, BGIOSGA012806, BGIOSGA012807, BGIOSGA012808, BGIOSGA012811, BGIOSGA012812,
BGIOSGA012815, BGIOSGA012816, BGIOSGA012825, BGIOSGA012826, BGIOSGA012827, BGIOSGA012829, BGIOSGA012830, BGIOSGA012834, BGIOSGA012835, BGIOSGA012838, BGIOSGA012839, BGIOSGA012844, BGIOSGA012846, BGIOSGA012847, BGIOSGA012848, BGIOSGA012850, BGIOSGA012851, BGIOSGA012855, BGIOSGA012860, BGIOSGA012862, BGIOSGA012863, BGIOSGA012868, BGIOSGA012869, BGIOSGA012870, BGIOSGA012872,
BGIOSGA012883, BGIOSGA012885, BGIOSGA012886, BGIOSGA012888, BGIOSGA012889, BGIOSGA012890, BGIOSGA012891, BGIOSGA012894, BGIOSGA012896, BGIOSGA012897, BGIOSGA012900, BGIOSGA012905, BGIOSGA012906, BGIOSGA012909, BGIOSGA012910, BGIOSGA012911, BGIOSGA012917, BGIOSGA012922, BGIOSGA012923, BGIOSGA012924, BGIOSGA012925, BGIOSGA012929, BGIOSGA012930, BGIOSGA012931, BGIOSGA012932,
BGIOSGA012933, BGIOSGA012936, BGIOSGA012942, BGIOSGA012944, BGIOSGA012946, BGIOSGA012949, BGIOSGA012959, BGIOSGA012961, BGIOSGA012962, BGIOSGA012964, BGIOSGA012965, BGIOSGA012974, BGIOSGA012978, BGIOSGA012980, BGIOSGA012984, BGIOSGA012985, BGIOSGA012986, BGIOSGA012989, BGIOSGA012994, BGIOSGA012995, BGIOSGA012997, BGIOSGA013002, BGIOSGA013004, BGIOSGA013005, BGIOSGA013006,
BGIOSGA013016, BGIOSGA013017, BGIOSGA013018, BGIOSGA013020, BGIOSGA013023, BGIOSGA013025, BGIOSGA013026, BGIOSGA013027, BGIOSGA013028, BGIOSGA013030, BGIOSGA013031, BGIOSGA013034, BGIOSGA013035, BGIOSGA013037, BGIOSGA013038, BGIOSGA013039, BGIOSGA013044, BGIOSGA013045, BGIOSGA013046, BGIOSGA013052, BGIOSGA013053, BGIOSGA013061, BGIOSGA013062, BGIOSGA013064, BGIOSGA013065,
BGIOSGA013067, BGIOSGA013072, BGIOSGA013077, BGIOSGA013079, BGIOSGA013086, BGIOSGA013087, BGIOSGA013090, BGIOSGA013093, BGIOSGA013099, BGIOSGA013100, BGIOSGA013101, BGIOSGA013103, BGIOSGA013106, BGIOSGA013107, BGIOSGA013112, BGIOSGA013113, BGIOSGA013116, BGIOSGA013117, BGIOSGA013119, BGIOSGA013122, BGIOSGA013123, BGIOSGA013124, BGIOSGA013135, BGIOSGA013148, BGIOSGA013150,
BGIOSGA013153, BGIOSGA013154, BGIOSGA013157, BGIOSGA013158, BGIOSGA013159, BGIOSGA013160, BGIOSGA013163, BGIOSGA013167, BGIOSGA013175, BGIOSGA013180, BGIOSGA013181, BGIOSGA013183, BGIOSGA013184, BGIOSGA013186, BGIOSGA013187, BGIOSGA013191, BGIOSGA013194, BGIOSGA013203, BGIOSGA013206, BGIOSGA013207, BGIOSGA013211, BGIOSGA013212, BGIOSGA013215, BGIOSGA013217, BGIOSGA013221,
BGIOSGA013222, BGIOSGA013224, BGIOSGA013226, BGIOSGA013227, BGIOSGA013228, BGIOSGA013229, BGIOSGA013235, BGIOSGA013236, BGIOSGA013242, BGIOSGA013243, BGIOSGA013246, BGIOSGA013247, BGIOSGA013249, BGIOSGA013250, BGIOSGA013251, BGIOSGA013252, BGIOSGA013253, BGIOSGA013261, BGIOSGA013263, BGIOSGA013264, BGIOSGA013268, BGIOSGA013269, BGIOSGA013275, BGIOSGA013276, BGIOSGA013277,
BGIOSGA013279, BGIOSGA013280, BGIOSGA013281, BGIOSGA013284, BGIOSGA013285, BGIOSGA013286, BGIOSGA013287, BGIOSGA013288, BGIOSGA013290, BGIOSGA013291, BGIOSGA013292, BGIOSGA013294, BGIOSGA013297, BGIOSGA013299, BGIOSGA013304, BGIOSGA013311, BGIOSGA013312, BGIOSGA013313, BGIOSGA013320, BGIOSGA013322, BGIOSGA013324, BGIOSGA013328, BGIOSGA013329, BGIOSGA013331, BGIOSGA013333,
BGIOSGA013339, BGIOSGA013340, BGIOSGA013341, BGIOSGA013343, BGIOSGA013345, BGIOSGA013347, BGIOSGA013348, BGIOSGA013351, BGIOSGA013352, BGIOSGA013353, BGIOSGA013355, BGIOSGA013359, BGIOSGA013361, BGIOSGA013363, BGIOSGA013365, BGIOSGA013366, BGIOSGA013367, BGIOSGA013372, BGIOSGA013377, BGIOSGA013378, BGIOSGA013383, BGIOSGA013384, BGIOSGA013386, BGIOSGA013388, BGIOSGA013389,
BGIOSGA013390, BGIOSGA013396, BGIOSGA013397, BGIOSGA013398, BGIOSGA013399, BGIOSGA013401, BGIOSGA013404, BGIOSGA013406, BGIOSGA013407, BGIOSGA013411, BGIOSGA013412, BGIOSGA013415, BGIOSGA013417, BGIOSGA013418, BGIOSGA013419, BGIOSGA013420, BGIOSGA013421, BGIOSGA013426, BGIOSGA013430, BGIOSGA013432, BGIOSGA013433, BGIOSGA013434, BGIOSGA013435, BGIOSGA013438, BGIOSGA013439,
BGIOSGA013440, BGIOSGA013442, BGIOSGA013444, BGIOSGA013446, BGIOSGA013447, BGIOSGA013448, BGIOSGA013451, BGIOSGA013452, BGIOSGA013457, BGIOSGA013459, BGIOSGA013461, BGIOSGA013462, BGIOSGA013463, BGIOSGA013466, BGIOSGA013474, BGIOSGA013477, BGIOSGA013478, BGIOSGA013481, BGIOSGA013483, BGIOSGA013484, BGIOSGA013487, BGIOSGA013490, BGIOSGA013491, BGIOSGA013494, BGIOSGA013495,
BGIOSGA013496, BGIOSGA013498, BGIOSGA013499, BGIOSGA013501, BGIOSGA013504, BGIOSGA013515, BGIOSGA013517, BGIOSGA013518, BGIOSGA013519, BGIOSGA013520, BGIOSGA013521, BGIOSGA013522, BGIOSGA013523, BGIOSGA013526, BGIOSGA013527, BGIOSGA013528, BGIOSGA013530, BGIOSGA013531, BGIOSGA013532, BGIOSGA013536, BGIOSGA013537, BGIOSGA013539, BGIOSGA013540, BGIOSGA013541, BGIOSGA013544,
BGIOSGA013549, BGIOSGA013555, BGIOSGA013557, BGIOSGA013558, BGIOSGA013559, BGIOSGA013560, BGIOSGA013561, BGIOSGA013563, BGIOSGA013564, BGIOSGA013565, BGIOSGA013567, BGIOSGA013572, BGIOSGA013573, BGIOSGA013574, BGIOSGA013577, BGIOSGA013578, BGIOSGA013581, BGIOSGA013584, BGIOSGA013585, BGIOSGA013586, BGIOSGA013587, BGIOSGA013589, BGIOSGA013593, BGIOSGA013594, BGIOSGA013596,
BGIOSGA013598, BGIOSGA013599, BGIOSGA013603, BGIOSGA013605, BGIOSGA013606, BGIOSGA013607, BGIOSGA013608, BGIOSGA013609, BGIOSGA013611, BGIOSGA013612, BGIOSGA013613, BGIOSGA013615, BGIOSGA013616, BGIOSGA013617, BGIOSGA013619, BGIOSGA013620, BGIOSGA013622, BGIOSGA013623, BGIOSGA013627, BGIOSGA013628, BGIOSGA013630, BGIOSGA013631, BGIOSGA013634, BGIOSGA013639, BGIOSGA013641,
BGIOSGA013642, BGIOSGA013643, BGIOSGA013645, BGIOSGA013646, BGIOSGA013647, BGIOSGA013648, BGIOSGA013649, BGIOSGA013650, BGIOSGA013651, BGIOSGA013657, BGIOSGA013660, BGIOSGA013663, BGIOSGA013666, BGIOSGA013671, BGIOSGA013673, BGIOSGA013674, BGIOSGA013675, BGIOSGA013676, BGIOSGA013678, BGIOSGA013679, BGIOSGA013684, BGIOSGA013685, BGIOSGA013687, BGIOSGA013688, BGIOSGA013689,
BGIOSGA013690, BGIOSGA013693, BGIOSGA013695, BGIOSGA013699, BGIOSGA013700, BGIOSGA013701, BGIOSGA013703, BGIOSGA013706, BGIOSGA013709, BGIOSGA013710, BGIOSGA013712, BGIOSGA013719, BGIOSGA013720, BGIOSGA013722, BGIOSGA013723, BGIOSGA013727, BGIOSGA013728, BGIOSGA013730, BGIOSGA013731, BGIOSGA013733, BGIOSGA013734, BGIOSGA013738, BGIOSGA013740, BGIOSGA013741, BGIOSGA013742,
BGIOSGA013743, BGIOSGA013744, BGIOSGA013745, BGIOSGA013746, BGIOSGA013747, BGIOSGA013748, BGIOSGA013749, BGIOSGA013750, BGIOSGA013752, BGIOSGA013756, BGIOSGA013757, BGIOSGA013758, BGIOSGA013759, BGIOSGA013760, BGIOSGA013762, BGIOSGA013764, BGIOSGA013767, BGIOSGA013770, BGIOSGA013772, BGIOSGA013774, BGIOSGA013776, BGIOSGA013780, BGIOSGA013781, BGIOSGA013782, BGIOSGA013784,
BGIOSGA013785, BGIOSGA013786, BGIOSGA013787, BGIOSGA013788, BGIOSGA013789, BGIOSGA013790, BGIOSGA013791, BGIOSGA013793, BGIOSGA013794, BGIOSGA013795, BGIOSGA013797, BGIOSGA013798, BGIOSGA013799, BGIOSGA013800, BGIOSGA013801, BGIOSGA013809, BGIOSGA013811, BGIOSGA013813, BGIOSGA013814, BGIOSGA013817, BGIOSGA013818, BGIOSGA013821, BGIOSGA013823, BGIOSGA013825, BGIOSGA013826,
BGIOSGA013827, BGIOSGA013829, BGIOSGA013830, BGIOSGA013831, BGIOSGA013834, BGIOSGA013835, BGIOSGA013836, BGIOSGA013837, BGIOSGA013838, BGIOSGA013840, BGIOSGA013841, BGIOSGA013842, BGIOSGA013843, BGIOSGA013845, BGIOSGA013846, BGIOSGA013847, BGIOSGA013848, BGIOSGA013850, BGIOSGA013851, BGIOSGA013853, BGIOSGA013854, BGIOSGA013855, BGIOSGA013856, BGIOSGA013857, BGIOSGA013860,
BGIOSGA013862, BGIOSGA013863, BGIOSGA013864, BGIOSGA013865, BGIOSGA013867, BGIOSGA013868, BGIOSGA013869, BGIOSGA013870, BGIOSGA013871, BGIOSGA013877, BGIOSGA013878, BGIOSGA013881, BGIOSGA013884, BGIOSGA013888, BGIOSGA013889, BGIOSGA013893, BGIOSGA013895, BGIOSGA013896, BGIOSGA013897, BGIOSGA013898, BGIOSGA013902, BGIOSGA013904, BGIOSGA013905, BGIOSGA013910, BGIOSGA013912,
BGIOSGA013914, BGIOSGA013916, BGIOSGA013918, BGIOSGA013919, BGIOSGA013920, BGIOSGA013922, BGIOSGA013923, BGIOSGA013924, BGIOSGA013926, BGIOSGA013933, BGIOSGA013936, BGIOSGA013940, BGIOSGA013943, BGIOSGA013949, BGIOSGA013952, BGIOSGA013954, BGIOSGA013955, BGIOSGA013956, BGIOSGA013959, BGIOSGA013960, BGIOSGA013962, BGIOSGA013963, BGIOSGA013967, BGIOSGA013968, BGIOSGA013969,
BGIOSGA013970, BGIOSGA013972, BGIOSGA013973, BGIOSGA013974, BGIOSGA013978, BGIOSGA013980, BGIOSGA013982, BGIOSGA013983, BGIOSGA013986, BGIOSGA013988, BGIOSGA013991, BGIOSGA013993, BGIOSGA013996, BGIOSGA013997, BGIOSGA014000, BGIOSGA014001, BGIOSGA014004, BGIOSGA014007, BGIOSGA014012, BGIOSGA014015, BGIOSGA014016, BGIOSGA014022, BGIOSGA014027, BGIOSGA014029, BGIOSGA014031,
BGIOSGA014032, BGIOSGA014035, BGIOSGA014036, BGIOSGA014045, BGIOSGA014046, BGIOSGA014047, BGIOSGA014050, BGIOSGA014051, BGIOSGA014052, BGIOSGA014057, BGIOSGA014059, BGIOSGA014060, BGIOSGA014062, BGIOSGA014065, BGIOSGA014066, BGIOSGA014067, BGIOSGA014070, BGIOSGA014072, BGIOSGA014074, BGIOSGA014077, BGIOSGA014078, BGIOSGA014080, BGIOSGA014081, BGIOSGA014085, BGIOSGA014086,
BGIOSGA014087, BGIOSGA014089, BGIOSGA014092, BGIOSGA014093, BGIOSGA014095, BGIOSGA014096, BGIOSGA014097, BGIOSGA014098, BGIOSGA014101, BGIOSGA014103, BGIOSGA014105, BGIOSGA014107, BGIOSGA014108, BGIOSGA014109, BGIOSGA014113, BGIOSGA014114, BGIOSGA014117, BGIOSGA014119, BGIOSGA014120, BGIOSGA014122, BGIOSGA014124, BGIOSGA014126, BGIOSGA014127, BGIOSGA014128, BGIOSGA014129,
BGIOSGA014130, BGIOSGA014132, BGIOSGA014133, BGIOSGA014134, BGIOSGA014135, BGIOSGA014137, BGIOSGA014143, BGIOSGA014144, BGIOSGA014145, BGIOSGA014146, BGIOSGA014147, BGIOSGA014149, BGIOSGA014151, BGIOSGA014157, BGIOSGA014160, BGIOSGA014165, BGIOSGA014168, BGIOSGA014171, BGIOSGA014172, BGIOSGA014178, BGIOSGA014179, BGIOSGA014181, BGIOSGA014182, BGIOSGA014184, BGIOSGA014185,
BGIOSGA014187, BGIOSGA014188, BGIOSGA014191, BGIOSGA014197, BGIOSGA014198, BGIOSGA014199, BGIOSGA014200, BGIOSGA014202, BGIOSGA014204, BGIOSGA014205, BGIOSGA014206, BGIOSGA014208, BGIOSGA014209, BGIOSGA014210, BGIOSGA014211, BGIOSGA014214, BGIOSGA014215, BGIOSGA014216, BGIOSGA014220, BGIOSGA014221, BGIOSGA014222, BGIOSGA014229, BGIOSGA014233, BGIOSGA014235, BGIOSGA014236,
BGIOSGA014240, BGIOSGA014241, BGIOSGA014243, BGIOSGA014245, BGIOSGA014250, BGIOSGA014251, BGIOSGA014252, BGIOSGA014255, BGIOSGA014257, BGIOSGA014260, BGIOSGA014263, BGIOSGA014267, BGIOSGA014268, BGIOSGA014269, BGIOSGA014272, BGIOSGA014278, BGIOSGA014279, BGIOSGA014280, BGIOSGA014285, BGIOSGA014286, BGIOSGA014297, BGIOSGA014298, BGIOSGA014299, BGIOSGA014300, BGIOSGA014303,
BGIOSGA014306, BGIOSGA014308, BGIOSGA014312, BGIOSGA014315, BGIOSGA014320, BGIOSGA014321, BGIOSGA014322, BGIOSGA014331, BGIOSGA014332, BGIOSGA014333, BGIOSGA014335, BGIOSGA014336, BGIOSGA014339, BGIOSGA014341, BGIOSGA014347, BGIOSGA014349, BGIOSGA014350, BGIOSGA014351, BGIOSGA014354, BGIOSGA014357, BGIOSGA014358, BGIOSGA014362, BGIOSGA014368, BGIOSGA014374, BGIOSGA014375,
BGIOSGA014377, BGIOSGA014379, BGIOSGA014380, BGIOSGA014381, BGIOSGA014383, BGIOSGA014384, BGIOSGA014386, BGIOSGA014388, BGIOSGA014394, BGIOSGA014399, BGIOSGA014401, BGIOSGA014404, BGIOSGA014409, BGIOSGA014410, BGIOSGA014412, BGIOSGA014422, BGIOSGA014423, BGIOSGA014428, BGIOSGA014432, BGIOSGA014439, BGIOSGA014440, BGIOSGA014445, BGIOSGA014446, BGIOSGA014447, BGIOSGA014456,
BGIOSGA014457, BGIOSGA014463, BGIOSGA014468, BGIOSGA014471, BGIOSGA014474, BGIOSGA014476, BGIOSGA014477, BGIOSGA014482, BGIOSGA014491, BGIOSGA014493, BGIOSGA014498, BGIOSGA014507, BGIOSGA014508, BGIOSGA014512, BGIOSGA014517, BGIOSGA014518, BGIOSGA014520, BGIOSGA014526, BGIOSGA014528, BGIOSGA014529, BGIOSGA014531, BGIOSGA014532, BGIOSGA014538, BGIOSGA014542, BGIOSGA014544
